Lipoprotein biosynthesis (N-acyl transfer) in Sphingorhabdus lacus

Class: Protein modification. Proteins placed by automatic annotation (unreviewed entries).

Member: apolipoprotein N-acyltransferase (EC 2.3.1.269). Genes: lnt (EUU25_15135, A0A6I6LBZ8)
  N-terminal S-1,2-diacyl-sn-glyceryl-L-cysteinyl-[lipoprotein] + a glycerophospholipid = N-acyl-S-1,2-diacyl-sn-glyceryl-L-cysteinyl-[lipoprotein] + a 2-acyl-sn-glycero-3-phospholipid + H(+) [RHEA:48228]
